One subsystem of EMBL GEMs Cyclobacterium marinum DSM 745, a genome-scale metabolic model of Cyclobacterium marinum DSM 745: 64 reactions and 4 genes.
The model file names no subsystems; reactions are grouped by the subsystem or pathway that their identifiers have in BiGG, VMH, KEGG or MetaCyc, so a group may be only a fragment of its pathway.

1. 3 hydroxyphenylacetic acid transport via diffusion extracellular to periplasm
   3 Hydroxyphenylacetic acid [extracellular space] ⇌ 3 Hydroxyphenylacetic acid [periplasm]
   Genes: WP_014022700.1

2. LalaDgluMdapDala (pentapeptide) transport via diffusion (extracellular to periplasm)
   L-alanine-D-glutamate-meso-2,6-diaminoheptanedioate-D-alanine [extracellular space] ⇌ L-alanine-D-glutamate-meso-2,6-diaminoheptanedioate-D-alanine [periplasm]

3. 5-Dehydro-D-gluconate transport via diffusion (extracellular to periplasm)
   5-Dehydro-D-gluconate [extracellular space] ⇌ 5-Dehydro-D-gluconate [periplasm]

4. Acetate transport via diffusion (extracellular to periplasm)
   Acetate [extracellular space] ⇌ Acetate [periplasm]
   Genes: WP_014020866.1

5. Agmatine transport via diffusion (extracellular to periplasm)
   Agmatine [extracellular space] ⇌ Agmatine [periplasm]

6. D-alanyl-D-alanine (DalaDala) transport via diffusion (extracellular to periplasm)
   D-Alanyl-D-alanine [extracellular space] ⇌ D-Alanyl-D-alanine [periplasm]

7. Arsenite transport via diffusion (extracellular to periplasm)
   Arsenite [extracellular space] ⇌ Arsenite [periplasm]

8. L-aspartate transport via diffusion (extracellular to periplasm)
   L-Aspartate [extracellular space] ⇌ L-Aspartate [periplasm]

9. Butyrate transport via diffusion (extracellular to periplasm)
   Butyrate (n-C4:0) [extracellular space] ⇌ Butyrate (n-C4:0) [periplasm]
   Genes: WP_014020866.1

10. Calcium (Ca+2) transport via diffusion (extracellular to periplasm), EC 3.6.3.8
   Calcium [extracellular space] ⇌ Calcium [periplasm]
   Genes: WP_014020866.1

11. Cadmium (Cd+2) transport via diffusion (extracellular to periplasm)
   Cadmium [extracellular space] ⇌ Cadmium [periplasm]
   Genes: WP_014020866.1

12. L-Cysteinylglycine transport via diffusion (extracellular to periplasm)
   Cys-Gly [extracellular space] ⇌ Cys-Gly [periplasm]

13. Choline transport via diffusion (extracellular to periplasm)
   Choline [extracellular space] ⇌ Choline [periplasm]

14. Chloride (Cl-1) transport via diffusion (extracellular to periplasm)
   Chloride [extracellular space] ⇌ Chloride [periplasm]
   Genes: WP_014020866.1

15. CO2 transport via diffusion (extracellular to periplasm)
   CO2 [extracellular space] ⇌ CO2 [periplasm]
   Genes: WP_014020866.1

16. Cobalt (Co+2) transport via diffusion (extracellular to periplasm)
   Co2+ [extracellular space] ⇌ Co2+ [periplasm]
   Genes: WP_014020866.1

17. Copper (Cu+2) transport via diffusion (extracellular to periplasm)
   Cu2+ [extracellular space] ⇌ Cu2+ [periplasm]
   Genes: WP_014020866.1

18. Copper (Cu+1) transport via diffusion (extracellular to periplasm)
   Cu+ [extracellular space] ⇌ Cu+ [periplasm]
   Genes: WP_014020866.1

19. D-Alanine transport via diffusion (extracellular to periplasm)
   D-Alanine [extracellular space] ⇌ D-Alanine [periplasm]

20. D-arabinose transport via diffusion (extracellular to periplasm)
   D Arabinose [extracellular space] ⇌ D Arabinose [periplasm]
   Genes: WP_014022700.1

21. Decanoate transport via diffusion (extracellular to periplasm)
   Decanoate (n-C10:0) [extracellular space] ⇌ Decanoate (n-C10:0) [periplasm]

22. Ethanol transport via diffusion (extracellular to periplasm)
   Ethanol [extracellular space] ⇌ Ethanol [periplasm]
   Genes: WP_014020866.1

23. Iron (II) transport via diffusion (extracellular to periplasm)
   Fe2+ [extracellular space] ⇌ Fe2+ [periplasm]
   Genes: WP_014020866.1

24. Iron (III) transport via diffusion (extracellular to periplasm)
   Fe3+ [extracellular space] ⇌ Fe3+ [periplasm]
   Genes: WP_014020866.1

25. Formate transport via diffusion (extracellular to periplasm)
   Formate [extracellular space] ⇌ Formate [periplasm]
   Genes: WP_014020866.1

26. D-fructose transport via diffusion (extracellular to periplasm)
   D-Fructose [extracellular space] ⇌ D-Fructose [periplasm]

27. L-fucose transport via diffusion (extracellular to periplasm)
   L-Fucose [extracellular space] ⇌ L-Fucose [periplasm]

28. Glycero-3-phosphoethanolamine transport via diffusion (extracellular to periplasm)
   Sn-Glycero-3-phosphoethanolamine [extracellular space] ⇌ Sn-Glycero-3-phosphoethanolamine [periplasm]

29. D-galacturonate transport via diffusion (extracellular to periplasm)
   D-Galacturonate [extracellular space] ⇌ D-Galacturonate [periplasm]
   Genes: WP_014020866.1

30. Glucose transport via diffusion (extracellular to periplasm)
   D-Glucose [extracellular space] ⇌ D-Glucose [periplasm]

31. D-glucuronat transport via diffusion (extracellular to periplasm)
   D-Glucuronate [extracellular space] ⇌ D-Glucuronate [periplasm]
   Genes: WP_014020866.1

32. Glycerol-3-phosphate transport via diffusion (extracellular to periplasm)
   Glycerol 3-phosphate [extracellular space] ⇌ Glycerol 3-phosphate [periplasm]

33. Glycerol transport via diffusion (extracellular to periplasm)
   Glycerol [extracellular space] ⇌ Glycerol [periplasm]
   Genes: WP_014020866.1

34. Glutathione transport via diffusion (extracellular to periplasm)
   Reduced glutathione [extracellular space] ⇌ Reduced glutathione [periplasm]

35. H2O transport via diffusion (extracellular to periplasm)
   H2O [extracellular space] ⇌ H2O [periplasm]
   Genes: WP_014019142.1 or WP_014020156.1 or WP_014020866.1 (can also be spontaneous)

36. Hydrogen transport via diffusion (extracellular to periplasm)
   H2 [extracellular space] ⇌ H2 [periplasm]
   Genes: WP_014020866.1

37. Proton transport via diffusion (extracellular to periplasm)
   H+ [extracellular space] ⇌ H+ [periplasm]
   Genes: WP_014020866.1

38. Hexanoate transport via diffusion (extracellular to periplasm)
   Hexanoate (n-C6:0) [extracellular space] ⇌ Hexanoate (n-C6:0) [periplasm]

39. Hypoxanthine transport via diffusion (extracellular to periplasm)
   Hypoxanthine [extracellular space] ⇌ Hypoxanthine [periplasm]
   Genes: WP_014020866.1

40. L-idonate transport via diffusion (extracellular to periplasm)
   L-Idonate [extracellular space] ⇌ L-Idonate [periplasm]

41. L-isoleucine transport via diffusion (extracellular to periplasm)
   L-Isoleucine [extracellular space] ⇌ L-Isoleucine [periplasm]
   Genes: WP_014020866.1

42. Inositol transport via diffusion (extracellular to periplasm)
   Myo-Inositol [extracellular space] ⇌ Myo-Inositol [periplasm]

43. Potassium transport via diffusion (extracellular to periplasm)
   Potassium [extracellular space] ⇌ Potassium [periplasm]
   Genes: WP_014020866.1

44. L-alanyl-D-glutamate transport via diffusion (extracellular to periplasm)
   L-alanine-D-glutamate [extracellular space] ⇌ L-alanine-D-glutamate [periplasm]

45. L-alanyl-L-glutamate transport via diffusion (extracellular to periplasm)
   L-alanine-L-glutamate [extracellular space] ⇌ L-alanine-L-glutamate [periplasm]

46. L-leucine transport via diffusion (extracellular to periplasm)
   L-Leucine [extracellular space] ⇌ L-Leucine [periplasm]
   Genes: WP_014020866.1

47. Methanol transport via diffusion (extracellular to periplasm)
   Methanol [extracellular space] ⇌ Methanol [periplasm]
   Genes: WP_014020866.1

48. Magnesium (Mg+2) transport via diffusion (extracellular to periplasm)
   Magnesium [extracellular space] ⇌ Magnesium [periplasm]
   Genes: WP_014020866.1

49. Manganese (Mn+2) transport via diffusion (extracellular to periplasm)
   Mn2+ [extracellular space] ⇌ Mn2+ [periplasm]
   Genes: WP_014020866.1

50. Sodium transport via diffusion (extracellular to periplasm)
   Sodium [extracellular space] ⇌ Sodium [periplasm]
   Genes: WP_014020866.1

51. Ammonia transport via diffusion (extracellular to periplasm)
   Ammonium [extracellular space] ⇌ Ammonium [periplasm]
   Genes: WP_014020866.1 (can also be spontaneous)

52. Nickel transport via diffusion (extracellular to periplasm)
   Nickel [extracellular space] ⇌ Nickel [periplasm]
   Genes: WP_014020866.1

53. Nitrite transport via diffusion (extracellular to periplasm)
   Nitrite [extracellular space] ⇌ Nitrite [periplasm]
   Genes: WP_014020866.1

54. Nitrate transport via diffusion (extracellular to periplasm)
   Nitrate [extracellular space] ⇌ Nitrate [periplasm]
   Genes: WP_014020866.1

55. Octanoate transport via diffusion (extracellular to periplasm)
   Octanoate (n-C8:0) [extracellular space] ⇌ Octanoate (n-C8:0) [periplasm]

56. Phosphate transport via diffusion (extracellular to periplasm)
   Phosphate [extracellular space] ⇌ Phosphate [periplasm]
   Genes: WP_014020866.1

57. Propionate transport via diffusion
   Propionate (n-C3:0) [extracellular space] ⇌ Propionate (n-C3:0) [periplasm]
   Genes: WP_014020866.1

58. Pyruvate transport via diffusion (extracellular to periplasm)
   Pyruvate [extracellular space] ⇌ Pyruvate [periplasm]
   Genes: WP_014020866.1

59. Sulfate transport via diffusion (extracellular to periplasm)
   Sulfate [extracellular space] ⇌ Sulfate [periplasm]
   Genes: WP_014020866.1

60. Taurine transport via diffusion (extracellular to periplasm)
   Taurine [extracellular space] ⇌ Taurine [periplasm]
   Genes: WP_014020866.1

61. Thiosulfate transport via diffusion (extracellular to periplasm)
   Thiosulfate [extracellular space] ⇌ Thiosulfate [periplasm]
   Genes: WP_014020866.1

62. D-xylose transport via diffusion (extracellular to periplasm)
   D-Xylose [extracellular space] ⇌ D-Xylose [periplasm]

63. L-xylulose transport via diffusion (extracellular to periplasm)
   L-Xylulose [extracellular space] ⇌ L-Xylulose [periplasm]

64. Zinc (Zn+2) transport via diffusion (extracellular to periplasm)
   Zinc [extracellular space] ⇌ Zinc [periplasm]
   Genes: WP_014020866.1

Genes: WP_014022700.1, WP_014020866.1, WP_014019142.1, WP_014020156.1

Subsystem: Transport, Outer Membrane Porin